# Pentose phosphate pathway - Comamonas antarctica
KEGG pathway aant00030
Organism: Comamonas antarctica (Prokaryotes > Bacteria > Betaproteobacteria > Comamonas)
Projected from a reference pathway through KEGG orthologs, so not all of it need apply to this organism.
Class: Metabolism > Carbohydrate metabolism

[Pentose phosphate pathway, non-oxidative phase, fructose-6P => ribose-5P (module M00007, complete in this genome)]
1) D-Fructose 6-phosphate + D-Glyceraldehyde 3-phosphate <=> D-Erythrose 4-phosphate + D-Xylulose 5-phosphate (R01067, EC 2.2.1.1). Catalysed by transketolase: tkt (HUK68_00705).
2) D-Erythrose 4-phosphate + D-Fructose 6-phosphate <=> Sedoheptulose 7-phosphate + D-Glyceraldehyde 3-phosphate. Sedoheptulose 7-phosphate + D-Glyceraldehyde 3-phosphate <=> D-Erythrose 4-phosphate + D-Fructose 6-phosphate (R08575, EC 2.2.1.2). Catalysed by transaldolase: tal (HUK68_16215).
3) Sedoheptulose 7-phosphate + D-Glyceraldehyde 3-phosphate <=> D-Ribose 5-phosphate + D-Xylulose 5-phosphate (R01641, EC 2.2.1.1). Catalysed by transketolase: tkt.
4) D-Xylulose 5-phosphate <=> D-Ribulose 5-phosphate. D-Ribulose 5-phosphate <=> D-Xylulose 5-phosphate (R01529, EC 5.1.3.1). Catalysed by ribulose-phosphate 3-epimerase: rpe (HUK68_01075).
5) D-Ribulose 5-phosphate <=> D-Ribose 5-phosphate. D-Ribose 5-phosphate <=> D-Ribulose 5-phosphate (R01056, EC 5.3.1.6). Catalysed by ribose 5-phosphate isomerase A: rpiA (HUK68_09095).

[Pentose phosphate pathway (Pentose phosphate cycle) (module M00004, partly present)]
1) beta-D-Glucose 6-phosphate => D-Glucono-1,5-lactone 6-phosphate. Reaction R02736 or R10907. No gene is listed for this step.
2) D-Glucono-1,5-lactone 6-phosphate => 6-Phospho-D-gluconate. D-Glucono-1,5-lactone 6-phosphate + H2O <=> 6-Phospho-D-gluconate (R02035, EC 3.1.1.31). Catalysed by 6-phosphogluconolactonase: HUK68_21775.
3) 6-Phospho-D-gluconate => D-Ribulose 5-phosphate. Reaction R01528 or R10221. No gene is listed for this step.
4) D-Ribulose 5-phosphate <=> D-Xylulose 5-phosphate. Reaction R01529 (rpe), as in step 4 of module M00007.
5) From the product of step 3: D-Ribulose 5-phosphate <=> D-Ribose 5-phosphate. Reaction R01056 (rpiA), as in step 5 of module M00007.
6) D-Ribose 5-phosphate + D-Xylulose 5-phosphate <=> Sedoheptulose 7-phosphate + D-Glyceraldehyde 3-phosphate. Reaction R01641 (tkt), as in step 3 of module M00007.
7) Sedoheptulose 7-phosphate + D-Glyceraldehyde 3-phosphate <=> D-Erythrose 4-phosphate + D-Fructose 6-phosphate. Reaction R08575 (tal), as in step 2 of module M00007.
8) D-Erythrose 4-phosphate + D-Xylulose 5-phosphate <=> D-Fructose 6-phosphate + D-Glyceraldehyde 3-phosphate. Reaction R01067 (tkt), as in step 1 of module M00007.
9) D-Fructose 6-phosphate <=> alpha-D-Glucose 6-phosphate. alpha-D-Glucose 6-phosphate <=> D-Fructose 6-phosphate (R13199, EC 5.3.1.9). Catalysed by glucose-6-phosphate isomerase: pgi (HUK68_16210).
10) alpha-D-Glucose 6-phosphate <=> beta-D-Glucose 6-phosphate (R02739, EC 5.3.1.9). Catalysed by glucose-6-phosphate isomerase: pgi.

[Entner-Doudoroff pathway, glucose-6P => glyceraldehyde-3P + pyruvate (module M00008, partly present)]
1) beta-D-Glucose 6-phosphate => D-Glucono-1,5-lactone 6-phosphate. Reaction R02736. No gene is listed for this step.
2) D-Glucono-1,5-lactone 6-phosphate => 6-Phospho-D-gluconate. Reaction R02035 (HUK68_21775), as in step 2 of module M00004.
3) 6-Phospho-D-gluconate => 2-Dehydro-3-deoxy-6-phospho-D-gluconate. 6-Phospho-D-gluconate <=> 2-Dehydro-3-deoxy-6-phospho-D-gluconate + H2O (R02036, EC 4.2.1.12). Catalysed by phosphogluconate dehydratase: HUK68_10015.
4) 2-Dehydro-3-deoxy-6-phospho-D-gluconate <=> D-Glyceraldehyde 3-phosphate + Pyruvate (R05605, EC 4.1.2.14). Catalysed by 2-dehydro-3-deoxyphosphogluconate aldolase / (4S)-4-hydroxy-2-oxoglutarate aldolase: eda (HUK68_10010).

[Formaldehyde assimilation, ribulose monophosphate pathway (module M00345, partly present)]
1) D-Ribulose 5-phosphate + Formaldehyde <=> D-arabino-Hex-3-ulose 6-phosphate. Reaction R05338. No gene is listed for this step.
2) D-arabino-Hex-3-ulose 6-phosphate <=> D-Fructose 6-phosphate. Reaction R05339. No gene is listed for this step.
3) D-Fructose 6-phosphate => D-Fructose 1,6-bisphosphate. ATP + D-Fructose 6-phosphate <=> ADP + D-Fructose 1,6-bisphosphate (R00756, EC 2.7.1.11). Catalysed by ATP-dependent phosphofructokinase / diphosphate-dependent phosphofructokinase: HUK68_04810.
4) D-Fructose 1,6-bisphosphate <=> D-Glyceraldehyde 3-phosphate. D-Fructose 1,6-bisphosphate <=> Glycerone phosphate + D-Glyceraldehyde 3-phosphate (R01068, EC 4.1.2.13). Catalysed by fructose-bisphosphate aldolase, class II: HUK68_00730.

[Further reactions]
- D-Ribose 5-phosphate <=> 5-Phospho-alpha-D-ribose 1-diphosphate. ATP + D-Ribose 5-phosphate <=> AMP + 5-Phospho-alpha-D-ribose 1-diphosphate (R01049, EC 2.7.6.1). Catalysed by ribose-phosphate pyrophosphokinase: HUK68_15445.
- D-Fructose 6-phosphate <=> D-Fructose 1,6-bisphosphate. Diphosphate + D-Fructose 6-phosphate <=> Orthophosphate + D-Fructose 1,6-bisphosphate (R00764, EC 2.7.1.90). Catalysed by ATP-dependent phosphofructokinase / diphosphate-dependent phosphofructokinase: HUK68_04810.
- D-Fructose 1,6-bisphosphate => D-Fructose 6-phosphate. D-Fructose 1,6-bisphosphate + H2O <=> D-Fructose 6-phosphate + Orthophosphate (R00762, EC 3.1.3.11). Catalysed by fructose-1,6-bisphosphatase I: HUK68_08060.
- alpha-D-Glucose 6-phosphate <=> beta-D-Fructose 6-phosphate (R02740, EC 5.3.1.9). Catalysed by glucose-6-phosphate isomerase: pgi.
- D-Gluconic acid => 6-Phospho-D-gluconate. ATP + D-Gluconic acid <=> ADP + 6-Phospho-D-gluconate (R01737, EC 2.7.1.12). Catalysed by gluconokinase: HUK68_10040.
- D-Gluconic acid <=> 2-Keto-D-gluconic acid. D-Gluconic acid + NADP+ <=> 2-Keto-D-gluconic acid + NADPH + H+ (R01739, EC 1.1.1.215). Catalysed by glyoxylate/hydroxypyruvate/2-ketogluconate reductase: HUK68_07590.
- D-Glycerate => 2-Phospho-D-glycerate. D-Glycerate + ATP <=> 2-Phospho-D-glycerate + ADP (R08572, EC 2.7.1.165). Catalysed by glycerate 2-kinase: HUK68_04930.
- D-Glucono-1,5-lactone => D-Gluconic acid. D-Glucono-1,5-lactone + H2O <=> D-Gluconic acid (R01519, EC 3.1.1.17). Catalysed by gluconolactonase: HUK68_05060, HUK68_18445.
- D-Glucose => D-Glucono-1,5-lactone. D-Glucose + Ubiquinone <=> D-Glucono-1,5-lactone + Ubiquinol (R06620, EC 1.1.5.2). Catalysed by quinoprotein glucose dehydrogenase: HUK68_18260.

[Modules complete in this genome]
- PRPP biosynthesis, ribose-5P => PRPP (M00005)
- Pentose phosphate pathway, non-oxidative phase, fructose-6P => ribose-5P (M00007)
